1,6-anhydro-N-acetylmuramate degradation in Streptomyces kanamyceticus

Class: Amino-sugar metabolism. Proteins placed by automatic annotation (unreviewed entries).

Member: anhydro-N-acetylmuramic acid kinase (EC 2.7.1.170). Genes: anmK (CP970_04940, A0A5J6G5V4)
  1,6-anhydro-N-acetyl-beta-muramate + ATP + H2O = N-acetyl-D-muramate 6-phosphate + ADP + H(+) [RHEA:24952]
